RNA processing > organelle machinery > RNA modification > rRNA methylation > rRNA methyltransferase (CMAL)
Brassica oleracea, MapMan bin assignment (PLAZA 5.0)

Identifier: 16.11.3.2.1
Parent bin: RNA processing > organelle machinery > RNA modification > rRNA methylation

Genes assigned to this bin (1):
- BolC9t59415H
